Styrene degradation - Actinokineospora sp. UTMC 2448
KEGG pathway actu00643
Organism: Actinokineospora sp. UTMC 2448 (Prokaryotes > Bacteria > Actinomycetota > Actinokineospora)
The steps and any description are KEGG's general ones. This genome's genes are matched to them by orthology.
Class: Metabolism > Xenobiotics biodegradation and metabolism

Reactions
Homogentisate => 4-Maleylacetoacetate. Homogentisate + Oxygen <=> 4-Maleylacetoacetate (R02519, EC 1.13.11.5). Catalysed by homogentisate 1,2-dioxygenase: hmgA (Actkin_00112).
4-Fumarylacetoacetate => Fumarate + Acetoacetate. Acetoacetate + Fumarate <=> 4-Fumarylacetoacetate + H2O (R01364, EC 3.7.1.2). Catalysed by fumarylacetoacetase: Actkin_00114.
Acrylamide => Acrylic acid. Acrylic acid + Ammonia <=> Acrylamide + H2O (R05551, EC 3.5.1.4). Catalysed by amidase: gatA_1 (Actkin_00959), nylA (Actkin_01596), gatA_2 (Actkin_02887), gatA_4 (Actkin_05996).
2-Phenylacetamide => Phenylacetic acid. 2-Phenylacetamide + H2O <=> Phenylacetic acid + Ammonia (R02540, EC 3.5.1.4). Catalysed by amidase: gatA_1, nylA, gatA_2, gatA_4.
